UMP biosynthesis via de novo pathway in Fuerstiella marisgermanici

Class: Pyrimidine metabolism. Proteins placed by automatic annotation (unreviewed entries).

Sub-pathway: (S)-dihydroorotate from bicarbonate
Step 1 of 3: carbamoyl-phosphate synthase (glutamine-hydrolyzing) (EC 6.3.5.5); glutaminase (EC 3.5.1.2). Genes: carA (Fuma_05931, A0A1P8WQD4)
  hydrogencarbonate + L-glutamine + 2 ATP + H2O = carbamoyl phosphate + L-glutamate + 2 ADP + phosphate + 2 H(+) [RHEA:18633]
  L-glutamine + H2O = L-glutamate + NH4(+) [RHEA:15889]
Step 1 of 3: carbamoyl-phosphate synthase (glutamine-hydrolyzing) (EC 6.3.5.5); carbamoyl-phosphate synthase (ammonia) (EC 6.3.4.16). Genes: carB (Fuma_02416, A0A1P8WFF8)
  hydrogencarbonate + L-glutamine + 2 ATP + H2O = carbamoyl phosphate + L-glutamate + 2 ADP + phosphate + 2 H(+) [RHEA:18633]
  hydrogencarbonate + NH4(+) + 2 ATP = carbamoyl phosphate + 2 ADP + phosphate + 2 H(+) [RHEA:18029]
Step 2 of 3: aspartate carbamoyltransferase (EC 2.1.3.2). Genes: pyrB (Fuma_00377, A0A1P8W9Q3)
  carbamoyl phosphate + L-aspartate = N-carbamoyl-L-aspartate + phosphate + H(+) [RHEA:20013]
Step 3 of 3: dihydroorotase (EC 3.5.2.3). Genes: pyrC_1 (Fuma_00378, A0A1P8W9R3)
  (S)-dihydroorotate + H2O = N-carbamoyl-L-aspartate + H(+) [RHEA:24296]

Sub-pathway: UMP from orotate
Step 1 of 2: orotate phosphoribosyltransferase (EC 2.4.2.10). Genes: pyrE (Fuma_05965, A0A1P8WQG5)
  orotidine 5'-phosphate + diphosphate = orotate + 5-phospho-alpha-D-ribose 1-diphosphate [RHEA:10380]
Step 2 of 2: orotidine-5'-phosphate decarboxylase (EC 4.1.1.23). Genes: pyrF (Fuma_06396, A0A1P8WRP0)
  orotidine 5'-phosphate + H(+) = UMP + CO2 [RHEA:11596]

Not placed at a step:
Member. Genes: pyrD_1 (Fuma_02382, A0A1P8WFF3)
  (S)-dihydroorotate + A = orotate + AH2 [RHEA:18073]
Other members. Genes: preA (Fuma_01332, A0A1P8WCF2), pyrD_2 (Fuma_03188, A0A1P8WHN5)
